A KEGG organism pathway
Organism: Subtercola endophyticus (Prokaryotes > Bacteria > Actinomycetota > Subtercola)
Projected from a reference pathway through KEGG orthologs, so not all of it need apply to this organism.

Reaction sequence 1:
(1) alpha-D-Glucose => alpha-D-Glucose 6-phosphate. ATP + alpha-D-Glucose <=> ADP + alpha-D-Glucose 6-phosphate (R01786, EC 2.7.1.2). Catalysed by glucokinase: LQ955_07035, LQ955_17085. Alternatively: Polyphosphate + alpha-D-Glucose <=> Polyphosphate + alpha-D-Glucose 6-phosphate (R02189, EC 2.7.1.63). Catalysed by polyphosphate glucokinase: LQ955_05405.
(2) alpha-D-Glucose 6-phosphate <=> D-Fructose 6-phosphate (R13199, EC 5.3.1.9). Catalysed by glucose-6-phosphate isomerase: LQ955_06235, pgi (LQ955_17645).
(3) D-Fructose 6-phosphate => D-Fructose 1,6-bisphosphate. ATP + D-Fructose 6-phosphate <=> ADP + D-Fructose 1,6-bisphosphate (R00756, EC 2.7.1.11). Catalysed by ATP-dependent phosphofructokinase / diphosphate-dependent phosphofructokinase: LQ955_06150.
(4) D-Fructose 1,6-bisphosphate <=> Glycerone phosphate + D-Glyceraldehyde 3-phosphate (R01068, EC 4.1.2.13). Catalysed by fructose-bisphosphate aldolase, class II: fbaA (LQ955_03535).
(5) Glycerone phosphate <=> D-Glyceraldehyde 3-phosphate. D-Glyceraldehyde 3-phosphate <=> Glycerone phosphate (R01015, EC 5.3.1.1). Catalysed by triosephosphate isomerase (TIM): tpiA (LQ955_06200).
(6) D-Glyceraldehyde 3-phosphate <=> 3-Phospho-D-glyceroyl phosphate. D-Glyceraldehyde 3-phosphate + Orthophosphate + NAD+ <=> 3-Phospho-D-glyceroyl phosphate + NADH + H+ (R01061, EC 1.2.1.12). Catalysed by glyceraldehyde 3-phosphate dehydrogenase (phosphorylating): gap (LQ955_06190).
(7) 3-Phospho-D-glyceroyl phosphate <=> 3-Phospho-D-glycerate. ATP + 3-Phospho-D-glycerate <=> ADP + 3-Phospho-D-glyceroyl phosphate (R01512, EC 2.7.2.3). Catalysed by phosphoglycerate kinase: LQ955_06195.
(8) 3-Phospho-D-glycerate <=> 2-Phospho-D-glycerate. 2-Phospho-D-glycerate <=> 3-Phospho-D-glycerate (R01518, EC 5.4.2.11). Catalysed by 2,3-bisphosphoglycerate-dependent phosphoglycerate mutase: LQ955_01585.
(9) 2-Phospho-D-glycerate <=> Phosphoenolpyruvate. 2-Phospho-D-glycerate <=> Phosphoenolpyruvate + H2O (R00658, EC 4.2.1.11). Catalysed by enolase 1/2/3: eno (LQ955_03020).
(10) Phosphoenolpyruvate => Pyruvate. ATP + Pyruvate <=> ADP + Phosphoenolpyruvate (R00200, EC 2.7.1.40). Catalysed by pyruvate kinase: pyk (LQ955_06085).

Reaction sequence 2:
(1) Oxaloacetate => Phosphoenolpyruvate. GTP + Oxaloacetate <=> GDP + Phosphoenolpyruvate + CO2 (R00431, EC 4.1.1.32). Catalysed by phosphoenolpyruvate carboxykinase (GTP): LQ955_09075. Alternatively: ITP + Oxaloacetate <=> IDP + Phosphoenolpyruvate + CO2 (R00726, EC 4.1.1.32). Catalysed by phosphoenolpyruvate carboxykinase (GTP): LQ955_09075.
(2) Phosphoenolpyruvate <=> 2-Phospho-D-glycerate. Reaction R00658 (eno), as in step 9 of reaction sequence 1.
(3) 2-Phospho-D-glycerate <=> 3-Phospho-D-glycerate. Reaction R01518 (LQ955_01585), as in step 8 of reaction sequence 1.
(4) 3-Phospho-D-glycerate <=> 3-Phospho-D-glyceroyl phosphate. Reaction R01512 (LQ955_06195), as in step 7 of reaction sequence 1.
(5) 3-Phospho-D-glyceroyl phosphate <=> D-Glyceraldehyde 3-phosphate. Reaction R01061 (gap), as in step 6 of reaction sequence 1.
(6) D-Glyceraldehyde 3-phosphate <=> Glycerone phosphate. Reaction R01015 (tpiA), as in step 5 of reaction sequence 1.
(7) Glycerone phosphate + D-Glyceraldehyde 3-phosphate <=> D-Fructose 1,6-bisphosphate. Reaction R01068 (fbaA), as in step 4 of reaction sequence 1.
(8) D-Fructose 1,6-bisphosphate => D-Fructose 6-phosphate. D-Fructose 1,6-bisphosphate + H2O <=> D-Fructose 6-phosphate + Orthophosphate (R00762, EC 3.1.3.11). Catalysed by fructose-1,6-bisphosphatase II: glpX (LQ955_03540).

Reaction sequence 3:
(1) Pyruvate + Thiamin diphosphate => 2-(alpha-Hydroxyethyl)thiamine diphosphate. Pyruvate + Thiamin diphosphate <=> 2-(alpha-Hydroxyethyl)thiamine diphosphate + CO2 (R00014, EC 1.2.4.1). Catalysed by pyruvate dehydrogenase E1 component: aceE (LQ955_05245).
(2) 2-(alpha-Hydroxyethyl)thiamine diphosphate + Enzyme N6-(lipoyl)lysine <=> [Dihydrolipoyllysine-residue acetyltransferase] S-acetyldihydrolipoyllysine + Thiamin diphosphate (R03270, EC 1.2.4.1). Catalysed by pyruvate dehydrogenase E1 component: aceE.
(3) [Dihydrolipoyllysine-residue acetyltransferase] S-acetyldihydrolipoyllysine <=> Acetyl-CoA + Enzyme N6-(dihydrolipoyl)lysine. Acetyl-CoA + Enzyme N6-(dihydrolipoyl)lysine <=> CoA + [Dihydrolipoyllysine-residue acetyltransferase] S-acetyldihydrolipoyllysine (R02569, EC 2.3.1.12). Catalysed by pyruvate dehydrogenase E2 component (dihydrolipoyllysine-residue acetyltransferase): sucB (LQ955_05490).
* Alternative to steps 1-3: Pyruvate => Acetyl-CoA. Pyruvate + CoA + NAD+ <=> Acetyl-CoA + CO2 + NADH + H+ (R00209, EC 1.2.1.104). Catalysed by pyruvate dehydrogenase E1 component: aceE; dihydrolipoyl dehydrogenase: lpdA (LQ955_03310), lpdA (LQ955_05495); pyruvate dehydrogenase E2 component (dihydrolipoyllysine-residue acetyltransferase): sucB.
(4) Enzyme N6-(dihydrolipoyl)lysine <=> Enzyme N6-(lipoyl)lysine. Enzyme N6-(dihydrolipoyl)lysine + NAD+ <=> Enzyme N6-(lipoyl)lysine + NADH + H+ (R07618, EC 1.8.1.4). Catalysed by dihydrolipoyl dehydrogenase: lpdA.

Further reactions:
* alpha-D-Glucose <=> beta-D-Glucose (R01602, EC 5.1.3.3). Catalysed by aldose 1-epimerase: LQ955_01005.
* beta-D-Glucose => beta-D-Glucose 6-phosphate. ATP + beta-D-Glucose <=> ADP + beta-D-Glucose 6-phosphate (R01600, EC 2.7.1.2). Catalysed by glucokinase: LQ955_07035, LQ955_17085.
* beta-D-Glucose => beta-D-Glucose 6-phosphate. Polyphosphate + beta-D-Glucose <=> Polyphosphate + beta-D-Glucose 6-phosphate (R02187, EC 2.7.1.63). Catalysed by polyphosphate glucokinase: LQ955_05405.
* alpha-D-Glucose 6-phosphate <=> beta-D-Glucose 6-phosphate (R02739, EC 5.3.1.9). Catalysed by glucose-6-phosphate isomerase: LQ955_06235, pgi.
* alpha-D-Glucose 6-phosphate <=> beta-D-Fructose 6-phosphate (R02740, EC 5.3.1.9). Catalysed by glucose-6-phosphate isomerase: LQ955_06235, pgi.
* D-Fructose 6-phosphate <=> D-Fructose 1,6-bisphosphate. Diphosphate + D-Fructose 6-phosphate <=> Orthophosphate + D-Fructose 1,6-bisphosphate (R00764, EC 2.7.1.90). Catalysed by ATP-dependent phosphofructokinase / diphosphate-dependent phosphofructokinase: LQ955_06150.
* Pyruvate <=> Phosphoenolpyruvate. ATP + Pyruvate + H2O <=> AMP + Phosphoenolpyruvate + Orthophosphate (R00199, EC 2.7.9.2). Catalysed by pyruvate, water dikinase: ppsA (LQ955_17820).
* Acetate => Acetyl-CoA. ATP + Acetate + CoA <=> AMP + Diphosphate + Acetyl-CoA (R00235, EC 6.2.1.1). Catalysed by acetyl-CoA synthetase: acs (LQ955_05365), acs (LQ955_12285), LQ955_14100, LQ955_17680.
* Acetaldehyde <=> Acetate. Acetaldehyde + NAD+ + H2O <=> Acetate + NADH + H+ (R00710, EC 1.2.1.3). Catalysed by aldehyde dehydrogenase (NAD+): LQ955_04825, LQ955_04965, LQ955_13970, LQ955_13975, LQ955_17050, LQ955_17470.
* Acetaldehyde <=> Acetate. Acetaldehyde + NADP+ + H2O <=> Acetate + NADPH + H+ (R00711, EC 1.2.1.-). Catalysed by aldehyde dehydrogenase: LQ955_07290.
* Ethanol <=> Acetaldehyde. Ethanol + NADP+ <=> Acetaldehyde + NADPH + H+ (R00746, EC 1.1.1.2). Catalysed by alcohol dehydrogenase (NADP+): LQ955_13655.
* Ethanol <=> Acetaldehyde. Ethanol + NAD+ <=> Acetaldehyde + NADH + H+ (R00754, EC 1.1.1.1). Catalysed by S-(hydroxymethyl)glutathione dehydrogenase / alcohol dehydrogenase: LQ955_14205; alcohol dehydrogenase, propanol-preferring: LQ955_05360, LQ955_07835.
* D-Glucose 1-phosphate <=> alpha-D-Glucose 6-phosphate (R00959, EC 5.4.2.2). Catalysed by phosphoglucomutase: pgm (LQ955_16525).

Name of this pathway: Glycolysis / Gluconeogenesis - Subtercola endophyticus
KEGG pathway suba00010
Class: Metabolism > Carbohydrate metabolism

Glycolysis is the process of converting glucose into pyruvate and generating small amounts of ATP (energy) and NADH (reducing power). It is a central pathway that produces important precursor metabolites: six-carbon compounds of glucose-6P and fructose-6P and three-carbon compounds of glycerone-P, glyceraldehyde-3P, glycerate-3P, phosphoenolpyruvate, and pyruvate. Acetyl-CoA, another important precursor metabolite, is produced by oxidative decarboxylation of pyruvate. When the enzyme genes of this pathway are examined in completely sequenced genomes, the reaction steps of three-carbon compounds from glycerone-P to pyruvate form a conserved core module, which is found in almost all organisms and which sometimes contains operon structures in bacterial genomes. Gluconeogenesis is a synthesis pathway of glucose from noncarbohydrate precursors. It is essentially a reversal of glycolysis with minor variations of alternative paths.

Modules complete in this genome:
* Glycolysis, core module involving three-carbon compounds (M00002)
* Gluconeogenesis, oxaloacetate => fructose-6P (M00003)
* Glycolysis (Embden-Meyerhof pathway), glucose => pyruvate (M00001)
* Pyruvate oxidation, pyruvate => acetyl-CoA (M00307)
